# Teichoic acid biosynthesis - Hymenobacter sediminicola
KEGG pathway hsk00552
Organism: Hymenobacter sediminicola (Prokaryotes > Bacteria > Bacteroidota > Hymenobacter)
Genes are placed on KEGG's reference pathway by orthology. The organism may not use every step.
Only part of this genome's gene assignments is listed here.
Class: Metabolism > Glycan biosynthesis and metabolism

Teichoic acids (TAs) are a class of cell surface glycopolymers found in the cell wall of Gram-positive bacteria. They are anionic polymers consisting of glycerol phosphate (GroP) or ribitol phosphate (RboP) repeat units linked by phosphodiester bonds. There are two types of teichoic acids: wall teichoic acid (WTA), which is attached to peptidoglycan by a disaccharide linkage unit, and lipoteichoic acid (LTA), which is attached to the plasma membrane by the Glc-DAG anchor. The repat units of both WTA and LTA may further be modified by glycosyl residues and/or D-alanine esters, generating structural variations.

## Reactions
di-trans,poly-cis-Undecaprenyl diphosphate => di-trans,poly-cis-Undecaprenyl phosphate. di-trans,poly-cis-Undecaprenyl diphosphate + H2O <=> di-trans,poly-cis-Undecaprenyl phosphate + Orthophosphate (R05627, EC 3.6.1.27). Catalysed by undecaprenyl-diphosphatase: H4317_05685; undecaprenyl-diphosphatase: H4317_09215.
UDP-N-acetyl-D-glucosamine + di-trans,poly-cis-Undecaprenyl phosphate => N-Acetyl-alpha-D-glucosaminyl-diphospho-ditrans,octacis-undecaprenol. UDP-N-acetyl-D-glucosamine + di-trans,poly-cis-Undecaprenyl phosphate <=> N-Acetyl-alpha-D-glucosaminyl-diphospho-ditrans,octacis-undecaprenol + UMP (R12859, EC 2.7.8.33). Catalysed by UDP-GlcNAc:undecaprenyl-phosphate/decaprenyl-phosphate GlcNAc-1-phosphate transferase: H4317_17780.
N-Acetyl-alpha-D-glucosaminyl-diphospho-ditrans,octacis-undecaprenol + UDP-N-acetyl-D-mannosamine => N-Acetyl-beta-D-mannosaminyl-(1->4)-N-acetyl-alpha-D-glucosaminyl-diphospho-ditrans,octacis-undecaprenol. UDP-N-acetyl-D-mannosamine + N-Acetyl-alpha-D-glucosaminyl-diphospho-ditrans,octacis-undecaprenol <=> N-Acetyl-beta-D-mannosaminyl-(1->4)-N-acetyl-alpha-D-glucosaminyl-diphospho-ditrans,octacis-undecaprenol + UDP (R06129, EC 2.4.1.187). Catalysed by N-acetylglucosaminyldiphosphoundecaprenol N-acetyl-beta-D-mannosaminyltransferase: H4317_13185.
